One subsystem of EMBL GEMs Carnobacterium gallinarum DSM 4847 MT44, a genome-scale metabolic model of Carnobacterium gallinarum DSM 4847 MT44: 88 reactions and 12 genes.
The model file names no subsystems; reactions are grouped by the subsystem or pathway that their identifiers have in BiGG, VMH, KEGG or MetaCyc, so a group may be only a fragment of its pathway.

1. Acyl-(acyl carrier protein):phosphate acyltransferase (C12:0)
   Dodecanoyl-ACP (n-C12:0ACP) + H+ + Phosphate -> Acyl carrier protein + Dodecanoly-phosphate (n-C12:0)  (cytosol)
   Genes: WP_034559502.1

2. Acyl-phosphate:glycerol-3-phosphate acyltransferase (C12:0)
   Dodecanoly-phosphate (n-C12:0) + Glycerol 3-phosphate -> 1-dodecanoyl-sn-glycerol 3-phosphate + H+ + Phosphate  (cytosol)
   Genes: WP_034559748.1

3. 1-tetradecanoyl-sn-glycerol 3-phosphate O-acyltransferase (n-C12:0), EC 2.3.1.51
   1-dodecanoyl-sn-glycerol 3-phosphate + Dodecanoyl-ACP (n-C12:0ACP) -> Acyl carrier protein + 1,2-didodecanoyl-sn-glycerol 3-phosphate  (cytosol)

4. CDP-diacylglycerol synthetase (n-C12:0), EC 2.7.7.41
   CTP + H+ + 1,2-didodecanoyl-sn-glycerol 3-phosphate -> CDP-1,2-didodecanoylglycerol + Diphosphate  (cytosol)
   Genes: WP_034564378.1

5. Phosphatidylserine syntase (n-C12:0), EC 2.7.8.8
   CDP-1,2-didodecanoylglycerol + L-Serine -> CMP + H+ + Phosphatidylserine (didodecanoyl, n-C12:0)  (cytosol)

6. Phosphatidylserine decarboxylase (n-C12:0), EC 4.1.1.65
   H+ + Phosphatidylserine (didodecanoyl, n-C12:0) -> CO2 + Phosphatidylethanolamine (didodecanoyl, n-C12:0)  (cytosol)

7. Phosphatidate phosphatase (n-C12:0)
   H2O + 1,2-didodecanoyl-sn-glycerol 3-phosphate -> 1,2-Diacyl-sn-glycerol (didodecanoyl, n-C12:0) + Phosphate  (cytosol)

8. Diacylglycerol kinase (n-C12:0)
   1,2-Diacyl-sn-glycerol (didodecanoyl, n-C12:0) + ATP -> ADP + H+ + 1,2-didodecanoyl-sn-glycerol 3-phosphate  (cytosol)
   Genes: WP_034560165.1 or WP_051933816.1

9. Acyl-(acyl carrier protein):phosphate acyltransferase (C14:0)
   H+ + Myristoyl-ACP (n-C14:0ACP) + Phosphate -> Acyl carrier protein + Tetradecanoyl-phosphate (n-C14:0)  (cytosol)
   Genes: WP_034559502.1

10. Acyl-phosphate:glycerol-3-phosphate acyltransferase (C14:0)
   Glycerol 3-phosphate + Tetradecanoyl-phosphate (n-C14:0) -> 1-tetradecanoyl-sn-glycerol 3-phosphate + H+ + Phosphate  (cytosol)
   Genes: WP_034559748.1

11. 1-tetradecanoyl-sn-glycerol 3-phosphate O-acyltransferase (n-C14:0), EC 2.3.1.51
   1-tetradecanoyl-sn-glycerol 3-phosphate + Myristoyl-ACP (n-C14:0ACP) -> Acyl carrier protein + 1,2-ditetradecanoyl-sn-glycerol 3-phosphate  (cytosol)

12. CDP-diacylglycerol synthetase (n-C14:0), EC 2.7.7.41
   CTP + H+ + 1,2-ditetradecanoyl-sn-glycerol 3-phosphate -> CDP-1,2-ditetradecanoylglycerol + Diphosphate  (cytosol)
   Genes: WP_034564378.1

13. Phosphatidylserine syntase (n-C14:0)
   CDP-1,2-ditetradecanoylglycerol + L-Serine -> CMP + H+ + Phosphatidylserine (ditetradecanoyl, n-C14:0)  (cytosol)

14. Phosphatidylserine decarboxylase (n-C14:0)
   H+ + Phosphatidylserine (ditetradecanoyl, n-C14:0) -> CO2 + Phosphatidylethanolamine (ditetradecanoyl, n-C14:0)  (cytosol)

15. Phosphatidate phosphatase (n-C14:0)
   H2O + 1,2-ditetradecanoyl-sn-glycerol 3-phosphate -> 1,2-Diacyl-sn-glycerol (ditetradecanoyl, n-C14:0) + Phosphate  (cytosol)

16. Diacylglycerol kinase (n-C14:0)
   1,2-Diacyl-sn-glycerol (ditetradecanoyl, n-C14:0) + ATP -> ADP + H+ + 1,2-ditetradecanoyl-sn-glycerol 3-phosphate  (cytosol)
   Genes: WP_034560165.1 or WP_051933816.1

17. Acyl-(acyl carrier protein):phosphate acyltransferase (C14:1)
   H+ + Phosphate + Cis-tetradec-7-enoyl-[acyl-carrier protein] (n-C14:1) -> Acyl carrier protein + Tetradecanoyl-phosphate (n-C14:1)  (cytosol)
   Genes: WP_034559502.1

18. Acylphosphatase (C14:1)
   H2O + Tetradecanoyl-phosphate (n-C14:1) -> 2 H+ + Phosphate + Tetradecenoate (n-C14:1)  (cytosol)

19. 2-acyl-glycerophospho-ethanolamine acyltransferase (n-C14:1)
   2-Acyl-sn-glycero-3-phosphoethanolamine (n-C14:1) + ATP + Tetradecenoate (n-C14:1) -> AMP + Phosphatidylethanolamine (ditetradec-7-enoyl, n-C14:1) + Diphosphate  (cytosol)

20. Acyl-(acyl carrier protein):phosphate acyltransferase (C16:0)
   H+ + Palmitoyl-ACP (n-C16:0ACP) + Phosphate -> Acyl carrier protein + Hexadecanoyl-phosphate (n-C16:0)  (cytosol)
   Genes: WP_034559502.1

21. Acyl-phosphate:glycerol-3-phosphate acyltransferase (C16:0)
   Glycerol 3-phosphate + Hexadecanoyl-phosphate (n-C16:0) -> 1-hexadecanoyl-sn-glycerol 3-phosphate + H+ + Phosphate  (cytosol)
   Genes: WP_034559748.1

22. 1-hexadecanoyl-sn-glycerol 3-phosphate O-acyltransferase (n-C16:0), EC 2.3.1.51
   1-hexadecanoyl-sn-glycerol 3-phosphate + Palmitoyl-ACP (n-C16:0ACP) -> Acyl carrier protein + 1,2-dihexadecanoyl-sn-glycerol 3-phosphate  (cytosol)

23. CDP-diacylglycerol synthetase (n-C16:0), EC 2.7.7.41
   CTP + H+ + 1,2-dihexadecanoyl-sn-glycerol 3-phosphate -> CDP-1,2-dihexadecanoylglycerol + Diphosphate  (cytosol)
   Genes: WP_034564378.1

24. CDPPT160
   CDP-1,2-dihexadecanoylglycerol + Myo-Inositol -> CMP + H+ + Phosphatidyl 1D myo inositol  (cytosol)

25. Phosphatidylglycerol synthase (n-C16:0), EC 2.7.8.5
   CDP-1,2-dihexadecanoylglycerol + Glycerol 3-phosphate -> CMP + H+ + Phosphatidylglycerophosphate (dihexadecanoyl, n-C16:0)  (cytosol)

26. Phosphatidylglycerol phosphate phosphatase (n-C16:0), EC 3.1.3.27
   H2O + Phosphatidylglycerophosphate (dihexadecanoyl, n-C16:0) -> Phosphatidylglycerol (dihexadecanoyl, n-C16:0) + Phosphate  (cytosol)

27. Acyl-(acyl carrier protein):phosphate acyltransferase (C16:1)
   H+ + Cis-hexadec-9-enoyl-[acyl-carrier protein] (n-C16:1) + Phosphate -> Acyl carrier protein + Hexadecanoyl-phosphate (n-C16:1)  (cytosol)
   Genes: WP_034559502.1

28. Acyl-phosphate:glycerol-3-phosphate acyltransferase (C16:1)
   Glycerol 3-phosphate + Hexadecanoyl-phosphate (n-C16:1) -> 1-hexadec-9-enoyl-sn-glycerol 3-phosphate + H+ + Phosphate  (cytosol)
   Genes: WP_034559748.1

29. 1-hexadec-7-enoyl-sn-glycerol 3-phosphate O-acyltransferase (n-C16:1), EC 2.3.1.51
   1-hexadec-9-enoyl-sn-glycerol 3-phosphate + Cis-hexadec-9-enoyl-[acyl-carrier protein] (n-C16:1) -> Acyl carrier protein + 1,2-dihexadec-9-enoyl-sn-glycerol 3-phosphate  (cytosol)

30. CDP-diacylglycerol synthetase (n-C16:1), EC 2.7.7.41
   CTP + H+ + 1,2-dihexadec-9-enoyl-sn-glycerol 3-phosphate -> CDP-1,2-dihexadec-9-enoylglycerol + Diphosphate  (cytosol)
   Genes: WP_034564378.1

31. CDP-Diacylglycerol pyrophostatase (n-C16:1), EC 3.6.1.26
   CDP-1,2-dihexadec-9-enoylglycerol + H2O -> CMP + 2 H+ + 1,2-dihexadec-9-enoyl-sn-glycerol 3-phosphate  (cytosol)

32. Phosphatidate phosphatase (n-C16:1)
   H2O + 1,2-dihexadec-9-enoyl-sn-glycerol 3-phosphate -> 1,2-Diacyl-sn-glycerol (dihexadec-9-enoyl, n-C16:1) + Phosphate  (cytosol)

33. Diacylglycerol kinase (n-C16:1)
   1,2-Diacyl-sn-glycerol (dihexadec-9-enoyl, n-C16:1) + ATP -> ADP + H+ + 1,2-dihexadec-9-enoyl-sn-glycerol 3-phosphate  (cytosol)
   Genes: WP_034560165.1 or WP_051933816.1

34. Acyl-(acyl carrier protein):phosphate acyltransferase (C18:0)
   H+ + Octadecanoyl-ACP (n-C18:0ACP) + Phosphate -> Acyl carrier protein + Octadecanoyl-phosphate (n-C18:0)  (cytosol)
   Genes: WP_034559502.1

35. Acyl-phosphate:glycerol-3-phosphate acyltransferase (C18:0)
   Glycerol 3-phosphate + Octadecanoyl-phosphate (n-C18:0) -> 1-octadecanoyl-sn-glycerol 3-phosphate + H+ + Phosphate  (cytosol)
   Genes: WP_034559748.1

36. 1-octadecanoyl-sn-glycerol 3-phosphate O-acyltransferase (n-C18:0), EC 2.3.1.51
   1-octadecanoyl-sn-glycerol 3-phosphate + Octadecanoyl-ACP (n-C18:0ACP) -> Acyl carrier protein + 1,2-dioctadecanoyl-sn-glycerol 3-phosphate  (cytosol)

37. CDP-diacylglycerol synthetase (n-C18:0), EC 2.7.7.41
   CTP + H+ + 1,2-dioctadecanoyl-sn-glycerol 3-phosphate -> CDP-1,2-dioctadecanoylglycerol + Diphosphate  (cytosol)
   Genes: WP_034564378.1

38. Phosphatidylserine syntase (n-C18:0), EC 2.7.8.8
   CDP-1,2-dioctadecanoylglycerol + L-Serine -> CMP + H+ + Phosphatidylserine (dioctadecanoyl, n-C18:0)  (cytosol)

39. Phosphatidylserine decarboxylase (n-C18:0), EC 4.1.1.65
   H+ + Phosphatidylserine (dioctadecanoyl, n-C18:0) -> CO2 + Phosphatidylethanolamine (dioctadecanoyl, n-C18:0)  (cytosol)

40. Phosphatidate phosphatase (n-C18:0)
   H2O + 1,2-dioctadecanoyl-sn-glycerol 3-phosphate -> 1,2-Diacyl-sn-glycerol (dioctadecanoyl, n-C18:0) + Phosphate  (cytosol)

41. Diacylglycerol kinase (n-C18:0)
   1,2-Diacyl-sn-glycerol (dioctadecanoyl, n-C18:0) + ATP -> ADP + H+ + 1,2-dioctadecanoyl-sn-glycerol 3-phosphate  (cytosol)
   Genes: WP_034560165.1 or WP_051933816.1

42. Acyl-(acyl carrier protein):phosphate acyltransferase (C18:1)
   H+ + Cis-octadec-11-enoyl-[acyl-carrier protein] (n-C18:1) + Phosphate -> Acyl carrier protein + Octadecanoyl-phosphate (n-C18:1)  (cytosol)
   Genes: WP_034559502.1

43. Acyl-phosphate:glycerol-3-phosphate acyltransferase (C18:1)
   Glycerol 3-phosphate + Octadecanoyl-phosphate (n-C18:1) -> 1-octadec-11-enoyl-sn-glycerol 3-phosphate + H+ + Phosphate  (cytosol)
   Genes: WP_034559748.1

44. 1-octadec-7-enoyl-sn-glycerol 3-phosphate O-acyltransferase (n-C18:1), EC 2.3.1.51
   1-octadec-11-enoyl-sn-glycerol 3-phosphate + Cis-octadec-11-enoyl-[acyl-carrier protein] (n-C18:1) -> Acyl carrier protein + 1,2-dioctadec-11-enoyl-sn-glycerol 3-phosphate  (cytosol)

45. CDP-diacylglycerol synthetase (n-C18:1), EC 2.7.7.41
   CTP + H+ + 1,2-dioctadec-11-enoyl-sn-glycerol 3-phosphate -> CDP-1,2-dioctadec-11-enoylglycerol + Diphosphate  (cytosol)
   Genes: WP_034564378.1

46. Phosphatidylserine syntase (n-C18:1), EC 2.7.8.8
   CDP-1,2-dioctadec-11-enoylglycerol + L-Serine -> CMP + H+ + Phosphatidylserine (dioctadec-11-enoyl, n-C18:1)  (cytosol)

47. Phosphatidylserine decarboxylase (n-C18:1), EC 4.1.1.65
   H+ + Phosphatidylserine (dioctadec-11-enoyl, n-C18:1) -> CO2 + Phosphatidylethanolamine (dioctadec-11-enoyl, n-C18:1)  (cytosol)

48. Phosphatidate phosphatase (n-C18:1)
   H2O + 1,2-dioctadec-11-enoyl-sn-glycerol 3-phosphate -> 1,2-Diacyl-sn-glycerol (dioctadec-11-enoyl, n-C18:1) + Phosphate  (cytosol)

49. Diacylglycerol kinase (n-C18:1)
   1,2-Diacyl-sn-glycerol (dioctadec-11-enoyl, n-C18:1) + ATP -> ADP + H+ + 1,2-dioctadec-11-enoyl-sn-glycerol 3-phosphate  (cytosol)
   Genes: WP_034560165.1 or WP_051933816.1

50. Aldose reductase (acetol)
   Acetol + H+ + NADH -> (R)-Propane-1,2-diol + NAD+  (cytosol)
   Genes: WP_034562020.1

51. Diacylglycerol kinase (n-C16:0), EC 2.7.1.107
   1,2-Diacyl-sn-glycerol (dihexadecanoyl, n-C16:0) + ATP -> ADP + H+ + 1,2-dihexadecanoyl-sn-glycerol 3-phosphate  (cytosol)
   Genes: WP_034560165.1 or WP_051933816.1

52. Lysophospholipase L2 (2-acylglycerophosphotidate, n-C12:0), EC 3.1.1.5
   2-dodecanoyl-sn-glycerol 3-phosphate + H2O -> Dodecanoate (n-C12:0) + Glycerol 3-phosphate + 2 H+  (cytosol)

53. Glycerol-3-phosphate acyltransferase (C12:0), EC 2.3.1.15
   Dodecanoyl-ACP (n-C12:0ACP) + Glycerol 3-phosphate -> 1-dodecanoyl-sn-glycerol 3-phosphate + Acyl carrier protein  (cytosol)
   Genes: WP_034559502.1

54. Glycerol-3-phosphate acyltransferase (C14:0), EC 2.3.1.15
   Glycerol 3-phosphate + Myristoyl-ACP (n-C14:0ACP) -> 1-tetradecanoyl-sn-glycerol 3-phosphate + Acyl carrier protein  (cytosol)
   Genes: WP_034559502.1

55. Glycerol-3-phosphate acyltransferase (C16:0), EC 2.3.1.15
   Glycerol 3-phosphate + Palmitoyl-ACP (n-C16:0ACP) -> 1-hexadecanoyl-sn-glycerol 3-phosphate + Acyl carrier protein  (cytosol)
   Genes: WP_034559502.1 or WP_034559748.1

56. Glycerol-3-phosphate acyltransferase (C16:1), EC 2.3.1.15
   Glycerol 3-phosphate + Cis-hexadec-9-enoyl-[acyl-carrier protein] (n-C16:1) -> 1-hexadec-9-enoyl-sn-glycerol 3-phosphate + Acyl carrier protein  (cytosol)
   Genes: WP_034559502.1 or WP_034559748.1

57. Glycerol-3-phosphate acyltransferase (C18:0), EC 2.3.1.15
   Glycerol 3-phosphate + Octadecanoyl-ACP (n-C18:0ACP) -> 1-octadecanoyl-sn-glycerol 3-phosphate + Acyl carrier protein  (cytosol)
   Genes: WP_034559502.1 or WP_034559748.1

58. Glycerol-3-phosphate acyltransferase (C18:1), EC 2.3.1.15
   Glycerol 3-phosphate + Cis-octadec-11-enoyl-[acyl-carrier protein] (n-C18:1) -> 1-octadec-11-enoyl-sn-glycerol 3-phosphate + Acyl carrier protein  (cytosol)
   Genes: WP_034559502.1 or WP_034559748.1

59. Glycerol-3-phosphate dehydrogenase (NAD), EC 1.1.1.94
   Glycerol 3-phosphate + NAD+ <-> Dihydroxyacetone phosphate + H+ + NADH  (cytosol)
   Genes: WP_034563414.1

60. Glycerol 3 phosphate dehydrogenase  menaquinone 7
   Glycerol 3-phosphate + Menaquinone 7 -> Dihydroxyacetone phosphate + Menaquinol 7  (cytosol)
   Genes: WP_034559132.1

61. Lysophospholipase L2 (2-acylglycerophosphotidate, n-C14:0), EC 3.1.1.5
   2-tetradecanoyl-sn-glycerol 3-phosphate + H2O -> Glycerol 3-phosphate + 2 H+ + Tetradecanoate (n-C14:0)  (cytosol)

62. Lysophospholipase L2 (2-acylglycerophosphotidate, n-C16:0), EC 3.1.1.5
   2-hexadecanoyl-sn-glycerol 3-phosphate + H2O -> Glycerol 3-phosphate + 2 H+ + Hexadecanoate (n-C16:0)  (cytosol)

63. 2-acyl-glycerophospho-ethanolamine acyltransferase (n-C16:0), EC 2.3.1.40
   2-Acyl-sn-glycero-3-phosphoethanolamine (n-C16:0) + ATP + Hexadecanoate (n-C16:0) -> AMP + Phosphatidylethanolamine (dihexadecanoyl, n-C16:0) + Diphosphate  (cytosol)

64. Lysophospholipase L2 (2-acylglycerophosphotidate, n-C16:1)
   2-hexadec-9-enoyl-sn-glycerol 3-phosphate + H2O -> Glycerol 3-phosphate + 2 H+ + Hexadecenoate (n-C16:1)  (cytosol)

65. Lysophospholipase L2 (2-acylglycerophosphotidate, n-C18:0), EC 3.1.1.5
   2-octadecanoyl-sn-glycerol 3-phosphate + H2O -> Glycerol 3-phosphate + 2 H+ + Octadecanoate (n-C18:0)  (cytosol)

66. Lysophospholipase L2 (2-acylglycerophosphotidate, n-C18:1)
   2-octadec-11-enoyl-sn-glycerol 3-phosphate + H2O -> Glycerol 3-phosphate + 2 H+ + Octadecenoate (n-C18:1)  (cytosol)

67. Lysophospholipase L2 (2-acylglycerophosphoethanolamine, n-C12:0)
   2-Acyl-sn-glycero-3-phosphoethanolamine (n-C12:0) + H2O -> Dodecanoate (n-C12:0) + Sn-Glycero-3-phosphoethanolamine + H+  (cytosol)

68. Glycerophosphodiester phosphodiesterase (Glycerophosphoethanolamine), EC 3.1.4.46
   Sn-Glycero-3-phosphoethanolamine + H2O -> Ethanolamine + Glycerol 3-phosphate + H+  (cytosol)
   Genes: WP_034562655.1 or WP_034562762.1 or WP_034564421.1

69. Lysophospholipase L2 (2-acylglycerophosphoethanolamine, n-C14:0)
   2-Acyl-sn-glycero-3-phosphoethanolamine (n-C14:0) + H2O -> Sn-Glycero-3-phosphoethanolamine + H+ + Tetradecanoate (n-C14:0)  (cytosol)

70. Lysophospholipase L2 (2-acylglycerophosphoethanolamine, n-C18:0), EC 3.1.1.5
   2-Acyl-sn-glycero-3-phosphoethanolamine (n-C18:0) + H2O -> Sn-Glycero-3-phosphoethanolamine + H+ + Octadecanoate (n-C18:0)  (cytosol)
   Genes: WP_084679890.1

71. Lysophospholipase L2 (2-acylglycerophosphoethanolamine, n-C18:1)
   2-Acyl-sn-glycero-3-phosphoethanolamine (n-C18:1) + H2O -> Sn-Glycero-3-phosphoethanolamine + H+ + Octadecenoate (n-C18:1)  (cytosol)

72. Lysophospholipase L2 (2-acylglycerophosphoglycerol, n-C16:0)
   2-Acyl-sn-glycero-3-phosphoglycerol (n-C16:0) + H2O -> Glycerophosphoglycerol + H+ + Hexadecanoate (n-C16:0)  (cytosol)

73. Glycerophosphodiester phosphodiesterase (Glycerophosphoglycerol), EC 3.1.4.46
   Glycerophosphoglycerol + H2O -> Glycerol + Glycerol 3-phosphate + H+  (cytosol)
   Genes: WP_034562655.1 or WP_034562762.1 or WP_034564421.1

74. Phospholipase A1 (phosphatidate, n-C12:0) (periplasm), EC 3.1.1.32
   H2O + 1,2-didodecanoyl-sn-glycerol 3-phosphate -> 2-dodecanoyl-sn-glycerol 3-phosphate + Dodecanoate (n-C12:0)  (periplasm)

75. Phospholipase A1 (phosphatidate, n-C14:0) (periplasm), EC 3.1.1.32
   H2O + 1,2-ditetradecanoyl-sn-glycerol 3-phosphate -> 2-tetradecanoyl-sn-glycerol 3-phosphate + Tetradecanoate (n-C14:0)  (periplasm)

76. Phospholipase A1 (phosphatidate, n-C16:0) (periplasm), EC 3.1.1.32
   H2O + 1,2-dihexadecanoyl-sn-glycerol 3-phosphate -> 2-hexadecanoyl-sn-glycerol 3-phosphate + Hexadecanoate (n-C16:0)  (periplasm)

77. Phospholipase A1 (phosphatidate, n-C16:1) (periplasm)
   H2O + 1,2-dihexadec-9-enoyl-sn-glycerol 3-phosphate -> 2-hexadec-9-enoyl-sn-glycerol 3-phosphate + Hexadecenoate (n-C16:1)  (periplasm)

78. Phospholipase A1 (phosphatidate, n-C18:0) (periplasm), EC 3.1.1.32
   H2O + 1,2-dioctadecanoyl-sn-glycerol 3-phosphate -> 2-octadecanoyl-sn-glycerol 3-phosphate + Octadecanoate (n-C18:0)  (periplasm)

79. Phospholipase A1 (phosphatidate, n-C18:1) (periplasm)
   H2O + 1,2-dioctadec-11-enoyl-sn-glycerol 3-phosphate -> 2-octadec-11-enoyl-sn-glycerol 3-phosphate + Octadecenoate (n-C18:1)  (periplasm)

80. Phospholipase A1 (phosphatidylethanolamine, n-C12:0) (periplasm)
   H2O + Phosphatidylethanolamine (didodecanoyl, n-C12:0) -> 2-Acyl-sn-glycero-3-phosphoethanolamine (n-C12:0) + Dodecanoate (n-C12:0) + H+  (periplasm)

81. Phospholipase A1 (phosphatidylethanolamine, n-C14:0) (periplasm)
   H2O + Phosphatidylethanolamine (ditetradecanoyl, n-C14:0) -> 2-Acyl-sn-glycero-3-phosphoethanolamine (n-C14:0) + H+ + Tetradecanoate (n-C14:0)  (periplasm)

82. Phospholipase A1 (phosphatidylethanolamine, n-C14:1) (periplasm)
   H2O + Phosphatidylethanolamine (ditetradec-7-enoyl, n-C14:1) -> 2-Acyl-sn-glycero-3-phosphoethanolamine (n-C14:1) + H+ + Tetradecenoate (n-C14:1)  (periplasm)

83. Phospholipase A1 (phosphatidylethanolamine, n-C16:0) (periplasm), EC 3.1.1.32
   H2O + Phosphatidylethanolamine (dihexadecanoyl, n-C16:0) -> 2-Acyl-sn-glycero-3-phosphoethanolamine (n-C16:0) + H+ + Hexadecanoate (n-C16:0)  (periplasm)

84. Phospholipase A1 (phosphatidylethanolamine, n-C18:0) (periplasm), EC 3.1.1.32
   H2O + Phosphatidylethanolamine (dioctadecanoyl, n-C18:0) -> 2-Acyl-sn-glycero-3-phosphoethanolamine (n-C18:0) + H+ + Octadecanoate (n-C18:0)  (periplasm)

85. Phospholipase A1 (phosphatidylethanolamine, n-C18:1) (periplasm)
   H2O + Phosphatidylethanolamine (dioctadec-11-enoyl, n-C18:1) -> 2-Acyl-sn-glycero-3-phosphoethanolamine (n-C18:1) + H+ + Octadecenoate (n-C18:1)  (periplasm)

86. Phospholipase A1 (phosphatidylglycerol, n-C16:0) (periplasm)
   H2O + Phosphatidylglycerol (dihexadecanoyl, n-C16:0) -> 2-Acyl-sn-glycero-3-phosphoglycerol (n-C16:0) + H+ + Hexadecanoate (n-C16:0)  (periplasm)

87. Diacylglycerol kinase (n-C14:1)
   1,2-Diacyl-sn-glycerol (ditetradec-7-enoyl, n-C14:1) + ATP -> ADP + H+ + 1,2-ditetradec-7-enoyl-sn-glycerol 3-phosphate  (cytosol)
   Genes: WP_034560165.1

88. Phosphatidate phosphatase (n-C14:1)
   H2O + 1,2-ditetradec-7-enoyl-sn-glycerol 3-phosphate -> 1,2-Diacyl-sn-glycerol (ditetradec-7-enoyl, n-C14:1) + Phosphate  (cytosol)

Subsystem: Glycerophospholipid metabolism